A KEGG organism pathway
Organism: Bradyrhizobium cosmicum (Prokaryotes > Bacteria > Alphaproteobacteria > Bradyrhizobium)
The steps and any description are KEGG's general ones. This genome's genes are matched to them by orthology.

Reactions:
UDP-N-acetyl-alpha-D-glucosamine => UDP-N-acetyl-3-(1-carboxyvinyl)-D-glucosamine. Phosphoenolpyruvate + UDP-N-acetyl-alpha-D-glucosamine <=> UDP-N-acetyl-3-(1-carboxyvinyl)-D-glucosamine + Orthophosphate (R00660, EC 2.5.1.7). Catalysed by UDP-N-acetylglucosamine 1-carboxyvinyltransferase: murA (S23_00080).
UDP-N-acetyl-3-(1-carboxyvinyl)-D-glucosamine => UDP-N-acetylmuramate. UDP-N-acetylmuramate + NAD+ <=> UDP-N-acetyl-3-(1-carboxyvinyl)-D-glucosamine + NADH + H+ (R03191, EC 1.3.1.98). Catalysed by UDP-N-acetylmuramate dehydrogenase: murB (S23_17210).
UDP-N-acetylmuramate => UDP-N-acetylmuramoyl-L-alanine. ATP + UDP-N-acetylmuramate + L-Alanine <=> ADP + Orthophosphate + UDP-N-acetylmuramoyl-L-alanine (R03193, EC 6.3.2.8). Catalysed by UDP-N-acetylmuramate--alanine ligase: murC (S23_17200).
UDP-N-acetylmuramoyl-L-alanine => UDP-N-acetylmuramoyl-L-alanyl-D-glutamate. ATP + UDP-N-acetylmuramoyl-L-alanine + D-Glutamate <=> ADP + Orthophosphate + UDP-N-acetylmuramoyl-L-alanyl-D-glutamate (R02783, EC 6.3.2.9). Catalysed by UDP-N-acetylmuramoylalanine--D-glutamate ligase: murD (S23_17170).
UDP-N-acetylmuramoyl-L-alanyl-gamma-D-glutamyl-L-lysine + D-Alanyl-D-alanine => UDPMurNAc(oyl-L-Ala-D-gamma-Glu-L-Lys-D-Ala-D-Ala). ATP + UDP-N-acetylmuramoyl-L-alanyl-gamma-D-glutamyl-L-lysine + D-Alanyl-D-alanine <=> ADP + Orthophosphate + UDPMurNAc(oyl-L-Ala-D-gamma-Glu-L-Lys-D-Ala-D-Ala) (R04573, EC 6.3.2.10). Catalysed by UDP-N-acetylmuramoyl-tripeptide--D-alanyl-D-alanine ligase: murF (S23_17150).
UDPMurNAc(oyl-L-Ala-D-gamma-Glu-L-Lys-D-Ala-D-Ala) + di-trans,poly-cis-Undecaprenyl phosphate => MurAc(oyl-L-Ala-D-gamma-Glu-L-Lys-D-Ala-D-Ala)-diphospho-undecaprenol. UDPMurNAc(oyl-L-Ala-D-gamma-Glu-L-Lys-D-Ala-D-Ala) + di-trans,poly-cis-Undecaprenyl phosphate <=> UMP + MurAc(oyl-L-Ala-D-gamma-Glu-L-Lys-D-Ala-D-Ala)-diphospho-undecaprenol (R05629, EC 2.7.8.13). Catalysed by phospho-N-acetylmuramoyl-pentapeptide-transferase: mraY (S23_17160).
MurAc(oyl-L-Ala-D-gamma-Glu-L-Lys-D-Ala-D-Ala)-diphospho-undecaprenol => Undecaprenyl-diphospho-N-acetylmuramoyl-(N-acetylglucosamine)-L-alanyl-gamma-D-glutamyl-L-lysyl-D-alanyl-D-alanine. MurAc(oyl-L-Ala-D-gamma-Glu-L-Lys-D-Ala-D-Ala)-diphospho-undecaprenol + UDP-N-acetyl-alpha-D-glucosamine <=> Undecaprenyl-diphospho-N-acetylmuramoyl-(N-acetylglucosamine)-L-alanyl-gamma-D-glutamyl-L-lysyl-D-alanyl-D-alanine + UDP (R05662, EC 2.4.1.227). Catalysed by UDP-N-acetylglucosamine--N-acetylmuramyl-(pentapeptide) pyrophosphoryl-undecaprenol N-acetylglucosamine transferase: murG (S23_17190).
UDP-N-acetylmuramoyl-L-alanyl-D-glutamate => UDP-N-acetylmuramoyl-L-alanyl-gamma-D-glutamyl-meso-2,6-diaminopimelate. ATP + UDP-N-acetylmuramoyl-L-alanyl-D-glutamate + meso-2,6-Diaminoheptanedioate <=> ADP + Orthophosphate + UDP-N-acetylmuramoyl-L-alanyl-gamma-D-glutamyl-meso-2,6-diaminopimelate (R02788, EC 6.3.2.13). Catalysed by UDP-N-acetylmuramoyl-L-alanyl-D-glutamate--2,6-diaminopimelate ligase: murE (S23_17140).
UDP-N-acetylmuramoyl-L-alanyl-gamma-D-glutamyl-meso-2,6-diaminopimelate + D-Alanyl-D-alanine => UDP-N-acetylmuramoyl-L-alanyl-D-glutamyl-6-carboxy-L-lysyl-D-alanyl-D-alanine. ATP + UDP-N-acetylmuramoyl-L-alanyl-gamma-D-glutamyl-meso-2,6-diaminopimelate + D-Alanyl-D-alanine <=> ADP + Orthophosphate + UDP-N-acetylmuramoyl-L-alanyl-D-glutamyl-6-carboxy-L-lysyl-D-alanyl-D-alanine (R04617, EC 6.3.2.10). Catalysed by UDP-N-acetylmuramoyl-tripeptide--D-alanyl-D-alanine ligase: murF.
UDP-N-acetylmuramoyl-L-alanyl-D-glutamyl-6-carboxy-L-lysyl-D-alanyl-D-alanine + di-trans,poly-cis-Undecaprenyl phosphate => Undecaprenyl-diphospho-N-acetylmuramoyl-L-alanyl-D-glutamyl-meso-2,6-diaminopimeloyl-D-alanyl-D-alanine. UDP-N-acetylmuramoyl-L-alanyl-D-glutamyl-6-carboxy-L-lysyl-D-alanyl-D-alanine + di-trans,poly-cis-Undecaprenyl phosphate <=> UMP + Undecaprenyl-diphospho-N-acetylmuramoyl-L-alanyl-D-glutamyl-meso-2,6-diaminopimeloyl-D-alanyl-D-alanine (R05630, EC 2.7.8.13). Catalysed by phospho-N-acetylmuramoyl-pentapeptide-transferase: mraY.
Undecaprenyl-diphospho-N-acetylmuramoyl-L-alanyl-D-glutamyl-meso-2,6-diaminopimeloyl-D-alanyl-D-alanine => Undecaprenyl-diphospho-N-acetylmuramoyl-(N-acetylglucosamine)-L-alanyl-D-glutamyl-meso-2,6-diaminopimeloyl-D-alanyl-D-alanine. Undecaprenyl-diphospho-N-acetylmuramoyl-L-alanyl-D-glutamyl-meso-2,6-diaminopimeloyl-D-alanyl-D-alanine + UDP-N-acetyl-alpha-D-glucosamine <=> Undecaprenyl-diphospho-N-acetylmuramoyl-(N-acetylglucosamine)-L-alanyl-D-glutamyl-meso-2,6-diaminopimeloyl-D-alanyl-D-alanine + UDP (R05032, EC 2.4.1.227). Catalysed by UDP-N-acetylglucosamine--N-acetylmuramyl-(pentapeptide) pyrophosphoryl-undecaprenol N-acetylglucosamine transferase: murG.
UDP-N-acetyl-3-(1-carboxyvinyl)-D-glucosamine => UDP-N-acetylmuramate. UDP-N-acetylmuramate + NADP+ <=> UDP-N-acetyl-3-(1-carboxyvinyl)-D-glucosamine + NADPH + H+ (R03192, EC 1.3.1.98). Catalysed by UDP-N-acetylmuramate dehydrogenase: murB.
D-Alanine <=> D-Alanyl-D-alanine. ATP + 2 D-Alanine <=> ADP + Orthophosphate + D-Alanyl-D-alanine (R01150, EC 6.3.2.4). Catalysed by D-alanine-D-alanine ligase: S23_17220, S23_60740.
trans,trans-Farnesyl diphosphate => di-trans,poly-cis-Undecaprenyl diphosphate. trans,trans-Farnesyl diphosphate + 8 Isopentenyl diphosphate <=> di-trans,poly-cis-Undecaprenyl diphosphate + 8 Diphosphate (R06447, EC 2.5.1.31). Catalysed by undecaprenyl diphosphate synthase: uppS (S23_33310), uppS (S23_69340).
di-trans,poly-cis-Undecaprenyl diphosphate => di-trans,poly-cis-Undecaprenyl phosphate. di-trans,poly-cis-Undecaprenyl diphosphate + H2O <=> di-trans,poly-cis-Undecaprenyl phosphate + Orthophosphate (R05627, EC 3.6.1.27). Catalysed by undecaprenyl-diphosphatase: S23_01250.

Other genes on the map:
S23_68670: monofunctional biosynthetic peptidoglycan transglycosylase [K03814; EC 2.4.99.28]
mrcA (S23_39760): penicillin-binding protein [K05366; EC 2.4.99.28, 3.4.16.4]
S23_48960: penicillin-binding protein [K05366; EC 2.4.99.28, 3.4.16.4]
pbpC (S23_68990): penicillin-binding protein [K05366; EC 2.4.99.28, 3.4.16.4]
S23_37440: penicillin-binding protein [K05367; EC 2.4.99.28]
S23_17130: penicillin binding protein 2 [K03587; EC 3.4.16.4]
dac (S23_36110): putative Serine-type D-Ala-D-Ala carboxypeptidase [K07258; EC 3.4.16.4]

Name of this pathway: Peptidoglycan biosynthesis - Bradyrhizobium cosmicum
KEGG pathway brs00550
Class: Metabolism > Glycan biosynthesis and metabolism

Peptidoglycan is a macromolecule made of long aminosugar strands cross-linked by short peptides. It forms the cell wall in bacteria surrounding the cytoplasmic membrane. The glycan strands are typically comprised of repeating N-acetylglucosamine (GlcNAc) and N-acetylmuramic acid (MurNAc) disaccharides. Each MurNAc is linked to a peptide of three to five amino acid residues. Disaccharide subunits are first assembled on the cytoplasmic side of the bacterial membrane on a polyisoprenoid anchor (lipid I and II). Polymerization of disaccharide subunits by transglycosylases and cross-linking of glycan strands by transpeptidases occur on the other side of the membrane. Bacterial cell wall biosynthesis inhibitors form a major class of antibiotics.
